MapMan bin: Chromatin organisation > nucleosome remodeling > INO80 chromatin remodeling complex > component ARP5
Species: Ceratophyllum demersum
Database: MapMan bin assignment (PLAZA 5.0)
Identifier: 12.4.3.2
Parent bin: Chromatin organisation > nucleosome remodeling > INO80 chromatin remodeling complex

Genes assigned to this bin (1):
- CDE04G2375
